Organism: Enemella evansiae. Proteins placed by automatic annotation (unreviewed entries).

Sub-pathway: D-alanine from L-alanine
Step 1 of 1: alanine racemase (EC 5.1.1.1). Genes: alr (CGZ94_10540, A0A255GCW5)
  L-alanine = D-alanine [RHEA:20249]

Pathway: D-alanine biosynthesis (amino-acid biosynthesis) in Enemella evansiae.
